Galactose metabolism in Rhizobium pisi

Class: Carbohydrate metabolism. Proteins placed by automatic annotation (unreviewed entries).

Member: UDP-glucose 4-epimerase (EC 5.1.3.2). Genes: FHS26_003992 (A0A3R9AQD7), FHS26_002858 (A0A3R9BJQ7), FHS26_000208 (A0A3R9CDL9)
  UDP-alpha-D-glucose = UDP-alpha-D-galactose [RHEA:22168]
